EMBL GEMs Vibrio mangrovi CECT 7927: Purine and Pyrimidine Biosynthesis
Organism: Vibrio mangrovi CECT 7927
22 reactions and 24 genes.
The model file names no subsystems; reactions are grouped by the subsystem or pathway that their identifiers have in BiGG, VMH, KEGG or MetaCyc, so a group may be only a fragment of its pathway.

1. Aspartate carbamoyltransferase (ASPCT), EC 2.1.3.2
   L-Aspartate + Carbamoyl phosphate => N-Carbamoyl-L-aspartate + H+ + Phosphate  (cytosol)
   Genes: WP_087482382.1 or (WP_087482381.1 and WP_087482382.1)

2. Dihydroorotase (DHORTS), EC 3.5.2.3
   (S)-Dihydroorotate + H2O <=> N-Carbamoyl-L-aspartate + H+  (cytosol)
   Genes: WP_087482923.1

3. CTP synthase (glutamine) (CTPS2), EC 6.3.4.2
   ATP + L-Glutamine + H2O + UTP => ADP + CTP + L-Glutamate + 2 H+ + Phosphate  (cytosol)
   Genes: WP_087481249.1

4. Dihydoorotic acid dehydrogenase (quinone8) (DHORD2)
   (S)-Dihydroorotate + Ubiquinone-8 => Orotate + Ubiquinol-8  (cytosol)
   Genes: WP_087479308.1

5. Orotate phosphoribosyltransferase (ORPT), EC 2.4.2.10
   Orotidine 5'-phosphate + Diphosphate <=> Orotate + 5-Phospho-alpha-D-ribose 1-diphosphate  (cytosol)
   Genes: WP_087481598.1

6. Glutamine phosphoribosyldiphosphate amidotransferase (GLUPRT), EC 2.4.2.14
   L-Glutamine + H2O + 5-Phospho-alpha-D-ribose 1-diphosphate => L-Glutamate + Diphosphate + 5-Phospho-beta-D-ribosylamine  (cytosol)
   Genes: WP_087479763.1

7. Phosphoribosylglycinamide synthase (PRAGSr), EC 6.3.4.13
   ATP + Glycine + 5-Phospho-beta-D-ribosylamine <=> ADP + N1-(5-Phospho-D-ribosyl)glycinamide + H+ + Phosphate  (cytosol)
   Genes: WP_087481531.1

8. Phosphoribosylglycinamide formyltransferase (GARFT), EC 2.1.2.2
   10-Formyltetrahydrofolate + N1-(5-Phospho-D-ribosyl)glycinamide <=> N2-Formyl-N1-(5-phospho-D-ribosyl)glycinamide + H+ + 5,6,7,8-Tetrahydrofolate  (cytosol)
   Genes: WP_087480427.1

9. Phosphoribosylformylglycinamidine synthase (PRFGS), EC 6.3.5.3
   ATP + N2-Formyl-N1-(5-phospho-D-ribosyl)glycinamide + L-Glutamine + H2O => ADP + 2-(Formamido)-N1-(5-phospho-D-ribosyl)acetamidine + L-Glutamate + H+ + Phosphate  (cytosol)
   Genes: WP_087479865.1

10. Phosphoribosylaminoimidazole synthase (PRAIS), EC 6.3.3.1
   ATP + 2-(Formamido)-N1-(5-phospho-D-ribosyl)acetamidine => ADP + 5-amino-1-(5-phospho-D-ribosyl)imidazole + 2 H+ + Phosphate  (cytosol)
   Genes: WP_087480428.1

11. Phosphoribosylaminoimidazolecarboxamide formyltransferase (AICART), EC 2.1.2.3
   10-Formyltetrahydrofolate + 5-Amino-1-(5-Phospho-D-ribosyl)imidazole-4-carboxamide <=> 5-Formamido-1-(5-phospho-D-ribosyl)imidazole-4-carboxamide + 5,6,7,8-Tetrahydrofolate  (cytosol)
   Genes: WP_087481530.1

12. IMP cyclohydrolase (IMPC), EC 3.5.4.10
   H2O + IMP <=> 5-Formamido-1-(5-phospho-D-ribosyl)imidazole-4-carboxamide  (cytosol)
   Genes: WP_087481530.1

13. GAR transformylase-T (GART), EC 2.1.2.-
   ATP + Formate + N1-(5-Phospho-D-ribosyl)glycinamide => ADP + N2-Formyl-N1-(5-phospho-D-ribosyl)glycinamide + H+ + Phosphate  (cytosol)
   Genes: WP_087479030.1

14. Dihydroorotic acid (menaquinone-8) (DHORD5)
   (S)-Dihydroorotate + Menaquinone 8 => Menaquinol 8 + Orotate  (cytosol)
   Genes: WP_087479308.1

15. Orotidine-5'-phosphate decarboxylase (OMPDC), EC 4.1.1.23
   H+ + Orotidine 5'-phosphate => CO2 + UMP  (cytosol)
   Genes: WP_087479567.1

16. Phosphoribosylaminoimidazolesuccinocarboxamide synthase (PRASCSi), EC 6.3.2.6
   5-amino-1-(5-phospho-D-ribosyl)imidazole-4-carboxylate + L-Aspartate + ATP => (S)-2-[5-Amino-1-(5-phospho-D-ribosyl)imidazole-4-carboxamido]succinate + ADP + H+ + Phosphate  (cytosol)
   Genes: WP_087479435.1 or WP_087482436.1

17. Adenylosuccinate lyase (ADSL2r), EC 4.3.2.2
   (S)-2-[5-Amino-1-(5-phospho-D-ribosyl)imidazole-4-carboxamido]succinate <=> 5-Amino-1-(5-Phospho-D-ribosyl)imidazole-4-carboxamide + Fumarate  (cytosol)
   Genes: WP_087478983.1 or WP_087480960.1

18. Adenylsuccinate lyase (ADSL1r), EC 4.3.2.2
   N6-(1,2-Dicarboxyethyl)-AMP <=> AMP + Fumarate  (cytosol)
   Genes: WP_087478983.1 or WP_087480960.1

19. Adenylosuccinate synthase (ADSS), EC 6.3.4.4
   L-Aspartate + GTP + IMP => N6-(1,2-Dicarboxyethyl)-AMP + GDP + 2 H+ + Phosphate  (cytosol)
   Genes: WP_087482295.1

20. GMP reductase (GMPR), EC 1.7.1.7
   GMP + 2 H+ + Nicotinamide adenine dinucleotide phosphate - reduced => IMP + Nicotinamide adenine dinucleotide phosphate + Ammonium  (cytosol)
   Genes: WP_087482643.1

21. IMP dehydrogenase (IMPD), EC 1.1.1.205
   H2O + IMP + Nicotinamide adenine dinucleotide => H+ + Nicotinamide adenine dinucleotide - reduced + Xanthosine 5'-phosphate  (cytosol)
   Genes: WP_087479365.1 or WP_087479984.1 or WP_087481102.1

22. GMP synthase (GMPS2), EC 6.3.5.2
   ATP + L-Glutamine + H2O + Xanthosine 5'-phosphate => AMP + L-Glutamate + GMP + 2 H+ + Diphosphate  (cytosol)
   Genes: WP_087479983.1